Reactions with no subsystem in Luoshenia tenuis
Subsystem of 2763654.3 (emmamglass/ProbioticsAndWomensHealth), a genome-scale metabolic model of Luoshenia tenuis. It holds 88 reactions and 137 genes.
Gene identifiers with a prefix, such as dat:HRM2_16600, appear to be sequence matches in KEGG and can belong to other species.

1. NADH:(quinone-acceptor) oxidoreductase (rxn06429_c), EC 1.6.5.2
   Vitamin K + NADH + H+ <-> Reduced Vitamin K + NAD  (cytosol)
   Genes: dat:HRM2_16600 or tye:THEYE_A0331 or phei:NCTC12003_02071

2. 3-Methyl-2-Oxobutanoate:Lipoamide Oxidoreductase(Decarboxylating And Acceptor-2-Methylpropanoylating) (rxn30541_c), EC 1.2.4.4
   3-Methyl-2-oxobutanoate + Lipoamide + H+ -> S-(2-Methylpropionyl)-dihydrolipoamide + CO2  (cytosol)
   Genes: stq:Spith_2022

3. 2-oxoisovalerate dehydrogenase, putative / 3-methyl-2-oxobutanoate dehydrogenase, putative / branched-chain alpha-keto acid dehydrogenase E1 alpha subunit, putative (rxn31250_c), EC 1.2.4.4
   2-Oxo-3-methylvalerate + H+ + Lipoamide <-> S-(2-Methylbutanoyl)-dihydrolipoamide + CO2  (cytosol)
   Genes: stq:Spith_2022

4. ATP:adenylylsulfate 3'-phosphotransferase (rxn03372_c), EC 2.7.1.25
   Adenylylselenate + ATP <-> 3'-Phosphoadenylylselenate + ADP + H+  (cytosol)
   Genes: ksc:CD178_02331 or rpb:RPB_1042 or pmob:HG718_01310 or ipo:Ilyop_2848 or siw:GH266_22315 or azc:AZC_0928 or nmv:NITMOv2_0338

5. Sterol Nadph Oxygen Oxidoreductase 14 Methyl Cleaving (rxn31478_c)
   3 O2 + 2 Obtusifoliol + 2 NADPH -> 2 Formate + 2 delta8,14 -Sterol + 2 H2O + 2 NADP + 4 H+  (cytosol)
   Genes: mca:MCA2711

6. Lanosterol Nadph Oxygen Oxidoreductase 14 Methyl Cleaving (rxn31477_c)
   2 Lanosterol + 2 NADPH + 3 O2 -> 2 4,4-Dimethyl-5alpha-cholesta-8,14,24-trien-3beta-ol + 2 H2O + 2 NADP + 2 Formate + 4 H+  (cytosol)
   Genes: mca:MCA2711

7. Monocarboxylic acid amide amidohydrolase (rxn06522_c), EC 3.5.1.4
   Monocarboxylic acid amide + H2O <-> NH3 + Carboxylic acid  (cytosol)
   Genes: lagg:B0E33_10030

8. 2-Methyl-3-oxopropanoate:NAD+ oxidoreductase (CoA-propanoylating) (rxn00671_c), EC 1.2.1.27
   3-Oxo-2-methylpropanoate + NAD + CoA <-> Propionyl-CoA + NADH + CO2  (cytosol)
   Genes: ccro:CMC5_071600

9. N-Acetylmuramoyl-Ala amidohydrolase (rxn02875_c), EC 3.5.1.28
   N-Acetylmuramoyl-Ala + H2O <-> N-Acetyl-D-muramoate + L-Alanine  (cytosol)
   Genes: afl:Aflv_0412 or sth:STH1089 or ntr:B0W44_05400 or obj:EIO64_05675 or cpo:COPRO5265_1143 or bmyo:BG05_815 or bcef:BcrFT9_00794 or bpro:PMF13cell1_02474 or tpz:Tph_c18470 or cazo:G3A45_10800 or ibu:IB211_01472c or acel:acsn021_01730 or cth:Cthe_0605

10. Protein biosynthesis (protein_rxn)
   0.5 L-Alanine + 0.25 L-Arginine + 0.5 L-Asparagine + 0.5 L-Aspartate + 0.05 L-Cysteine + 0.25 L-Glutamine + 0.5 L-Glutamate + 0.5 Glycine + 0.05 L-Histidine + 0.5 L-Isoleucine + 0.5 L-Leucine + 0.5 L-Lysine + 0.25 L-Methionine + 0.5 L-Phenylalanine + 0.25 L-Proline + 0.5 L-Serine + 0.5 L-Threonine + 0.05 L-Tryptophan + 0.25 L-Tyrosine + 0.5 L-Valine + H2O + 20 ATP -> Protein biosynthesis + 20 ADP + 20 Phosphate  (cytosol)

11. Biomass Reaction (biomass_GmNeg)
   0.4 Protein biosynthesis + 0.15 RNA transcription + 0.05 DNA replication + 0.05 Lipid + 0.2 Cofactor Pool + 20 H2O + 20 ATP -> Biomass + 20 ADP + 20 Phosphate  (cytosol)

12. Pled (rxn26310_c), EC 2.7.7.65
   2 GTP <-> cdiGMP + 2 PPi + 2 H+  (cytosol)
   Genes: nap:C3L23_05350 or pdg:BCM40_06795 or psuu:Psuf_074940 or bcep:APZ15_34475 or slac:SKTS_23530 or ade:Adeh_0429 or cpaf:C6V80_04745 or hbc:AEM38_08085 or kst:KSMBR1_1896 or ddf:DEFDS_0225 or mhor:MSHOH_2111 or cad:Curi_c28900 or mnr:ACZ75_08455 or lej:ETW24_13895 or gpa:GPA_18190 or tma:TM0143 or rce:RC1_1532

13. Phosphodiesterase (Misleading) (rxn26073_c), EC 3.1.4.52
   H2O + cdiGMP <-> 5'-Phosphoguanylyl(3'->5')guanosine + H+  (cytosol)
   Genes: ery:CP97_09205 or gxl:H845_1457 or kna:B0W47_00985

14. Hydrogen Sulfide Nadp Oxidoreductase (rxn31408_c)
   H2S + 3 H2O + NADP <-> Sulfite + NADPH + 5 H+  (cytosol)
   Genes: tsh:Tsac_1655 or rpc:RPC_0660

15. O3-Acetyl-L-serine acetate-lyase (adding hydrogen sulfide) (rxn33241_c), EC 2.5.1.47, 2.5.1.49
   H2S2O3 + O-Acetyl-L-serine + trdrd <-> Acetate + H+ + Sulfite + L-Cysteine + trdox  (cytosol)
   Genes: cpro:CPRO_10320 or rum:CK1_24880 or cce:Ccel_1962 or tbe:Trebr_1056

16. 2-oxoglutarate synthase (rxn31312_c), EC 1.2.7.3
   Succinyl-CoA + CO2 + H+ + Reducedferredoxin <-> CoA + 2-Oxoglutarate + Oxidizedferredoxin  (cytosol)
   Genes: cex:CSE_15800 or cmiu:B1H56_01340 or cazo:G3A45_06950 or ele:Elen_1706 or cazo:G3A45_06960 or ttd:A3L14_05330

17. L Glutamate Ferredoxin Oxidoreductase Transaminating (rxn31383_c)
   10 2-Oxoglutarate + 10 L-Glutamine + 20 H+ + 7 Reducedferredoxin <-> 20 L-Glutamate + 7 Oxidizedferredoxin  (cytosol)

18. (FeFe)-hydrogenase (rxn35454_c), EC 1.12.7.2, 1.12.99.-
   2 H+ + 2 Reducedferredoxin <-> 2 Oxidizedferredoxin + H2  (cytosol)
   Genes: ere:EUBREC_2390 or dvu:DVU1771 or eel:EUBELI_01405 or nth:Nther_0884 or acel:acsn021_01060

19. rxn41598_c, EC 1.18.6.2
   40 H2O + 40 ATP + N2 + 12 Reduced-ferredoxins <-> 40 ADP + 40 Phosphate + 2 NH3 + 26 H+ + 3 H2 + 12 Oxidized-ferredoxins  (cytosol)

20. 3'(2'),5'-BISPHOSPHATE-NUCLEOTIDASE-RXN (rxn32810_c), EC 3.1.3.7
   Adenosine 3-5-bisphosphate + H2O -> Phosphate + AMP  (cytosol)
   Genes: nas:GCU68_05440 or tmai:FVE67_05790 or cthd:CDO33_16080 or kst:KSMBR1_2007 or dat:HRM2_10850 or thep:DYI95_005080 or gur:Gura_2911

21. Histidinol dehydrogenase (rxn28381_c), EC 1.1.1.23
   H2O + 2 NAD + L-Histidinol <-> 2 NADH + 3 H+ + L-Histidine  (cytosol)
   Genes: ctx:Clo1313_0423

22. Se-Adenosylselenohomocysteine hydrolase (rxn03378_c), EC 3.3.1.1
   Se-Adenosylselenohomocysteine + H2O <-> Selenohomocysteine + Adenosine  (cytosol)
   Genes: rxy:Rxyl_0228 or tjr:TherJR_2058

23. Cyanoglycoside glucohydrolase (rxn32425_c), EC 3.2.1.21
   Cyanoglycoside + H2O <-> Cyanohydrin + D-Glucose  (cytosol)
   Genes: mfol:DXT68_14260 or now:GBF35_11770 or cmiu:B1H56_01230 or byl:A4V09_21990 or rob:CK5_16390

24. B-Galactosidase (rxn29965_c), EC 3.2.1.108, 3.2.1.23
   Galactose + D-Glucose -> LACT + H2O  (cytosol)
   Genes: tth:TT_P0220 or mas:Mahau_1329 or para:BTO02_30470 or lrs:PX52LOC_03356

25. Nicotinate Nucleotide Pyrophosphate Phosphoribosyltransferase Carboxylating (rxn31437_c)
   3 Quinolinate + H+ + 5 PRPP -> 13 CO + 6 PPi + 3 Nicotinate ribonucleotide  (cytosol)
   Genes: coo:CCU_24270

26. Alpha-Amylase, Amy3, Putative / 1,4-Alpha-D-Glucan Glucanohydrolase, Putative (rxn31228_c), EC 3.2.1.1
   Starch <-> Dextrin  (cytosol)
   Genes: elm:ELI_4330

27. ATP:N-acetyl-D-hexosamine 1-phosphotransferase (rxn15880_c), EC 2.7.1.162
   N-Acetyl-D-hexosamine + ATP <-> 2-acetamido-2-deoxy-1-O-phosphonato-alpha-D-glucopyranose + ADP + H+  (cytosol)
   Genes: bbrc:B7019_1755

28. ATP:N-acetyl-D-glucosamine 1-phosphotransferase (rxn15882_c), EC 2.7.1.162
   ATP + N-Acetyl-beta-D-glucosamine <-> ADP + H+ + 2-acetamido-2-deoxy-1-O-phosphonato-alpha-D-glucopyranose  (cytosol)
   Genes: mesp:C1M53_09995 or mro:MROS_1678

29. Fructokinase (rxn33497_c), EC 2.7.1.1, 2.7.1.4
   ATP + D-Fructose <-> ADP + H+ + D-fructose-6-phosphate  (cytosol)
   Genes: acr:Acry_1202 or pxl:BS614_12885 or blab:EYS05_09105

30. ADP:D-fructose-6-phosphate 1-phosphotransferase (rxn04043_c), EC 2.7.1.146
   ADP + D-fructose-6-phosphate <-> AMP + 2 H+ + D-fructose-1,6-bisphosphate  (cytosol)
   Genes: tco:Theco_1176

31. Purine-Nucleoside:Phosphate Ribosyltransferase (rxn01684_c), EC 2.4.2.1
   Purine + Ribose 1-phosphate -> Nebularine + Phosphate  (cytosol)
   Genes: lgz:NCTC10812_00865

32. R05659 (rxn15544_c)
   2-Inosose -> D-2,3-Diketo 4-deoxy-epi-inositol + H2O  (cytosol)
   Genes: add:HUW48_22575 or buz:AYM40_14180 or phe:Phep_1346 or mut:GVT53_10535 or ttr:Tter_1521 or bprl:CL2_16240 or ars:ADJ73_05545 or kfv:AS188_10250 or aji:C0Z10_10170 or ruk:A4V00_06875 or spib:G8759_32495

33. [enzyme]-S-sulfanylcysteine:tRNA-uridine sulfurtransferase(ATP-hydrolysing) (rxn14132_c), EC 2.8.1.4
   tRNA uridine + C15812 + ATP <-> tRNA containing s2U + C15811 + PPi + AMP  (cytosol)
   Genes: pbj:VN24_18005 or rxy:Rxyl_1354

34. 2-dehydro-L-idonate:NADP+ 5-oxidoreductase (rxn15833_c), EC 1.1.1.274
   2-Dehydro-D-galactonate + NADP <-> 2,5-diketo-D-gluconate + NADPH + H+  (cytosol)
   Genes: sco:SCO6551 or sulj:SJPD1_2089 or micg:GJV80_19780 or aab:A4R43_38380 or sqz:FQU76_28670 or lde:LDBND_1749

35. precorrin-6Y C5,15-methyltransferase (decarboxylating) (rxn04051_c), EC 2.1.1.132
   Cobalt-precorrin 6B + 2 S-Adenosyl-L-methionine <-> Cobalt-precorrin 8 + CO2 + 2 S-Adenosyl-homocysteine + H+  (cytosol)
   Genes: mif:Metin_0155

36. CTP:tRNA cytidylyltransferase (rxn16221_c), EC 2.7.7.72
   tRNA with a 3' cytidine + CTP <-> tRNA with a 3' CC + PPi + H+  (cytosol)
   Genes: ova:OBV_17870

37. ATP:tRNA adenylyltransferase (rxn16223_c), EC 2.7.7.72
   tRNA with a 3' CC + ATP <-> tRNA with a 3' CCA end + PPi + H+  (cytosol)
   Genes: ova:OBV_17870

38. Atp:L-Selenomethione S-Adenosyltransferase (rxn03264_c), EC 2.5.1.6
   H2O + ATP + Selenomethionine <-> Se-Adenosylselenomethionine + Phosphate + PPi + H+  (cytosol)
   Genes: cth:Cthe_2251 or css:Cst_c23370

39. Dolichyl-phosphate-D-mannose:protein O-D-mannosyltransferase (rxn11590_c), EC 2.4.1.109
   Protein serine + Dolichyl phosphate D-mannose <-> Dolichyl phosphate + O-D-Mannosylprotein + H+  (cytosol)
   Genes: pri:PRIO_0763

40. Melibiose Galactohydrolase (Glc-A) (rxn34775_c)
   H2O + Melibiose <-> Galactose + ALPHA-D-GLUCOSE  (cytosol)
   Genes: byl:A4V09_19295

41. dTDPglucose 4-epimerase (rxn32605_c), EC 5.1.3.2
   dTDPglucose <-> dTDP-galactose  (cytosol)
   Genes: sva:SVA_2032 or anr:Ana3638_22935 or abf:AMK58_22035 or lua:D4A81_02475

42. 4-(phosphonooxy)threonine:NAD oxidoreductase (rxn11663_c), EC 1.1.1.262
   NAD + 4-(Phosphonooxy)-threonine -> NADH + CO2 + 3-Amino-2-oxopropyl phosphate  (cytosol)
   Genes: rhj:HZY79_12550 or rhk:Kim5_PC00514

43. D-glucitol:NADP+ oxidoreductase (rxn05085_c), EC 1.1.1.289
   NADP + Sorbitol <-> L-Sorbose + NADPH + H+  (cytosol)
   Genes: spsy:AZE41_19100

44. UDP-glucose:ditrans,octacis-undecaprenyl-phosphate glucose phosphotransferase (rxn16485_c), EC 2.7.8.31
   (2Z,6Z,10Z,14Z,18Z,22Z,26Z,30Z,34E,38E)-3,7,11,15,19,23,27,31,35,39,43-undecamethyltetratetraconta-2,6,10,14,18,22,26,30,34,38,42-undecaen-1-yl phosphate + UDP-glucose <-> alpha-D-Glucopyranosyl-diphospho-ditrans,octacis-undecaprenol + UMP  (cytosol)
   Genes: bic:LMTR13_09660

45. tRNA-guanine:queuine tRNA-ribosyltransferase (rxn06485_c), EC 2.4.2.29
   Base Q + tRNA guanine <-> tRNA queuine + Guanine  (cytosol)
   Genes: crs:FQB35_06580 or psf:PSE_3210

46. Os03g0599800 protein (rxn21936_c), EC 5.4.99.30
   UDP-L-arabinofuranose <-> UDP-L-arabinose  (cytosol)
   Genes: abao:BEQ56_10755

47. 2-Propyn-1-al:NAD+ oxidoreductase (rxn32956_c), EC 1.2.1.3
   2-Propyn-1-al + H2O + NAD <-> Propynoate + NADH + 2 H+  (cytosol)
   Genes: ddh:Desde_0807

48. 3alpha,7alpha-Dihydroxy-5beta-cholestan-26-al:NAD+ oxidoreductase (rxn33557_c), EC 1.2.1.3
   3alpha,7alpha-Dihydroxy-5beta-cholestan-26-al + H2O + NAD <-> 3alpha,7alpha-Dihydroxy-5beta-cholestanate + NADH + 2 H+  (cytosol)
   Genes: ddh:Desde_0807

49. Aconitate Hydratase, Glyoxysome (rxn35518_c), EC 4.2.1.3
   Citrate <-> Isocitrate  (cytosol)
   Genes: ccb:Clocel_1405

50. UDP-N-acetyl-D-glucosamine:protein-O-beta-N-acetyl-D-glucosaminyl transferase (rxn16520_c), EC 2.4.1.255
   [Protein]-L-serine + UDP-N-acetylglucosamine <-> [Protein]-3-O-(N-acetyl-D-glucosaminyl)-L-serine + UDP  (cytosol)
   Genes: fam:OYT1_ch0373

51. myristoyl-UDP-glucosyltransferase (monoglucosyl) (rxn10281_c)
   1,2-Diacyl-sn-glycerol ditetradecanoyl + UDP-glucose <-> UDP + Monoglucosyl-1,2 dimyristoylglycerol  (cytosol)

52. myristoyl-UDP-glucosyltransferase (diglucosyl) (rxn10272_c)
   Monoglucosyl-1,2 dimyristoylglycerol + UDP-glucose <-> Diglucosyl-1,2 dimyristoylglycerol + UDP  (cytosol)

53. Lipid composition (lipid_rxn)
   0.005 Phosphatidylglycerophosphate dihexadecanoyl + 0.005 Diglucosyl-1,2 dipalmitoylglycerol + 0.005 Monoglucosyl-1,2 dipalmitoylglycerol + 0.005 Phosphatidylglycerophosphate ditetradecanoyl + 0.005 Phosphatidylglycerol dioctadecanoyl + 0.005 Diglucosyl-1,2 dimyristoylglycerol + 0.005 Monoglucosyl-1,2 dimyristoylglycerol -> Lipid  (cytosol)

54. diacylglycerol kinase (n-C14:0) (rxn08295_c), EC 2.7.1.107
   ATP + 1,2-Diacyl-sn-glycerol ditetradecanoyl <-> ADP + 1,2-ditetradecanoyl-sn-glycerol 3-phosphate  (cytosol)

55. 1-tetradecanoyl-sn-glycerol 3-phosphate O-acyltransferase (n-C14:0) (rxn08084_c), EC 2.3.1.51
   1-tetradecanoyl-sn-glycerol 3-phosphate + H+ + Myristoyl-ACP <-> 1,2-ditetradecanoyl-sn-glycerol 3-phosphate + ACP  (cytosol)

56. glycerol-3-phosphate acyltransferase (C14:0) (rxn08547_c), EC 2.3.1.15
   Glycerol-3-phosphate + Myristoyl-ACP <-> ACP + 1-tetradecanoyl-sn-glycerol 3-phosphate  (cytosol)

57. myristoyl-1-acylglycerol-3-phosphate O-acyltransferase (rxn10212_c), EC 2.3.1.51
   H+ + Myristoyl-CoA + 1-tetradecanoyl-sn-glycerol 3-phosphate <-> CoA + 1,2-ditetradecanoyl-sn-glycerol 3-phosphate  (cytosol)

58. CDP-Diacylglycerol pyrophostatase (n-C14:0) (rxn08200_c), EC 3.6.1.26
   CDP-1,2-ditetradecanoylglycerol + H2O <-> CMP + H+ + 1,2-ditetradecanoyl-sn-glycerol 3-phosphate  (cytosol)

59. RNA transcription (rna_rxn)
   0.5 CTP + 0.5 UTP + 2 ATP + 0.5 GTP + H2O -> RNA transcription + 2 ADP + 2 Phosphate + PPi  (cytosol)

60. stearoyl-1-acylglycerol-3-phosphate O-acyltransferase (rxn10213_c), EC 2.3.1.51
   strcoa + 1-octadecanoyl-sn-glycerol 3-phosphate + H+ <-> 1,2-dioctadecanoyl-sn-glycerol 3-phosphate + CoA  (cytosol)

61. cardiolipin hydrolase (periplasm, n-C18:0) (rxn08224_c)
   cardiolipin tetraoctadecanoyl + H2O <-> 1,2-dioctadecanoyl-sn-glycerol 3-phosphate + Phosphatidylglycerol dioctadecanoyl  (cytosol)

62. cardiolipin synthase (periplasmic, n-C18:0) (rxn08231_c)
   2 Phosphatidylglycerol dioctadecanoyl <-> cardiolipin tetraoctadecanoyl + Glycerol  (cytosol)

63. Sodium Pump (rxn18910_c), EC 3.6.3.9, 7.2.2.l
   2 K+ [extracellular] + 3 Na+ [extracellular] + H2O [extracellular] + ATP [cytosol] <-> 2 K+ [cytosol] + 3 Na+ [cytosol] + ADP [cytosol] + Phosphate [cytosol] + H+ [cytosol]

64. CDP-Diacylglycerol pyrophostatase (n-C16:0) (rxn08202_c), EC 3.6.1.26
   CDP-1,2-dihexadecanoylglycerol + H2O <-> CMP + H+ + 1,2-dihexadecanoyl-sn-glycerol 3-phosphate  (cytosol)

65. Phospholipase A1 (phosphatidate, n-C16:0) (periplasm) (rxn09126_c), EC 3.1.1.32
   1,2-dihexadecanoyl-sn-glycerol 3-phosphate + H2O <-> 2-hexadecanoyl-sn-glycerol 3-phosphate + H+ + Palmitate  (cytosol)

66. Lysophospholipase L2 (2-acylglycerophosphotidate, n-C16:0) (rxn08820_c), EC 3.1.1.5
   H2O + 2-hexadecanoyl-sn-glycerol 3-phosphate <-> 2 H+ + Glycerol-3-phosphate + Palmitate  (cytosol)

67. sn-glycerol 3-phosphate:ubiquinone oxidoreductase (rxn14017_c), EC 1.1.5.3
   Glycerol-3-phosphate + Q <-> Glycerone-phosphate + QH2  (cytosol)

68. Phosphatidylglycerol synthase (n-C14:0) (rxn09109_c), EC 2.7.8.5
   CDP-1,2-ditetradecanoylglycerol + Glycerol-3-phosphate <-> Phosphatidylglycerophosphate ditetradecanoyl + CMP  (cytosol)

69. Phosphatidylglycerol synthase (n-C16:0) (rxn09111_c), EC 2.7.8.5
   Glycerol-3-phosphate + CDP-1,2-dihexadecanoylglycerol <-> CMP + Phosphatidylglycerophosphate dihexadecanoyl  (cytosol)

70. diacylglycerol kinase (n-C16:0) (rxn34879_c), EC 2.7.1.107
   1,2-Diacyl-sn-glycerol dihexadecanoyl + ATP <-> ADP + 1,2-dihexadecanoyl-sn-glycerol 3-phosphate  (cytosol)

71. Hydrogen selenide:NADP+ oxidoreductase (rxn06418_c), EC 1.8.1.2
   3 H2O + 3 NADPH + Selenide <-> 3 NADP + 10 H+ + Selenite  (cytosol)

72. Ferrocytochrome C Oxygen Oxidoreductase (rxn31385_c)
   3 O2 + 12 H+ + 4 Cytochrome c2+ <-> 6 H2O + 4 Cytochrome c3+  (cytosol)

73. 3-hydroxyisovaleryl-CoA hydratase (rxn48118_c)
   3-Hydroxyisovaleryl-CoA <-> H2O + Tiglyl-CoA  (cytosol)

74. 2-methyl-branched-chain-acyl-CoA:NAD+ 2-oxidoreductase (rxn02267_c), EC 1.3.1.52
   2-Methylbutyryl-CoA + NAD <-> Tiglyl-CoA + NADH + H+  (cytosol)

75. DNA replication (dna_rxn)
   0.5 dCTP + dATP + TTP + 0.5 dGTP + 4 ATP + H2O -> DNA replication + 4 ADP + 4 Phosphate + PPi  (cytosol)

76. stearoyl-CoA desaturase (n-C18:0CoA -> n-C18:1CoA) (rxn09458_c)
   NADPH + O2 + 2 H+ + strcoa <-> 2 H2O + NADP + Octadecenoyl-CoA  (cytosol)

77. Fatty acid oxidation (double bond on odd num. carbon), peroxisomal (rxn09467_c)
   Octadecenoyl-CoA + 8 H2O + 8 NAD + 7 O2 + 8 CoA <-> 8 NADH + 9 Acetyl-CoA + 7 H2O2 + 9 H+  (cytosol)

78. Acetyl-Coa Carboxylase (Biotin-Dependent) (rxn34705_c), EC 6.4.1.2
   Carboxybiotin-carboxyl-carrier protein + Acetyl-CoA <-> Malonyl-CoA + Holo-[carboxylase]  (cytosol)
   Genes: ruk:A4V00_08770 or ruj:E5Z56_07405

79. biotin carboxylase (rxn34708_c), EC 6.3.4.14
   ATP + H2CO3 + Holo-[carboxylase] <-> ADP + Phosphate + H+ + Carboxybiotin-carboxyl-carrier protein  (cytosol)
   Genes: naj:B1756_00350 or rbp:B6259_05545

80. acetyl-CoA:phosphinothricin N-acetyltransferase (rxn15875_c), EC 2.3.1.183
   L-2-Amino-4-(hydroxymethylphosphinyl)butanoate + Acetyl-CoA <-> N-Acetylphinothricin + CoA + H+  (cytosol)
   Genes: mmw:Mmwyl1_0493

81. Fatty acid oxidation (double bond on odd num. carbon), peroxisomal (rxn09471_c)
   Tetradecenoyl-CoA + 6 H2O + 6 NAD + 5 O2 + 6 CoA <-> 6 NADH + 7 Acetyl-CoA + 5 H2O2 + 7 H+  (cytosol)

82. FA_Synth (rxn30666_c)
   H2O + 7 ATP + 14 NADPH + 8 Acetyl-CoA + 6 H+ -> 14 NADP + 7 ADP + 7 Phosphate + 8 CoA + Palmitate  (cytosol)

83. Cofactor Pool (cofactor_rxn)
   0.005 ABEE + 0.005 BIOT + 0.005 PAN + 0.005 Pyridoxol + 0.005 Folate + 0.005 Nicotinamide + 0.005 Riboflavin + 0.005 Thiamin + 0.005 Co2+ + 0.005 Mn2+ + 0.005 Mg + 0.005 Na+ + 0.005 Ca2+ + 0.005 Fe2+ + 0.005 K+ + 0.005 Cl- + 0.005 Acetyl-CoA + 0.0005 CoA + 0.0005 FAD + 0.005 NAD + 0.005 NADH + 0.005 NADP + 0.005 NADPH + 0.005 ATP + 0.005 ADP + 0.5 Phosphate + 0.005 PPi + 0.005 GTP + 0.005 GDP -> Cofactor Pool  (cytosol)

84. palmitoyl-UDP-glucosyltransferase (monoglucosyl) (rxn10280_c)
   UDP-glucose + 1,2-Diacyl-sn-glycerol dihexadecanoyl <-> UDP + Monoglucosyl-1,2 dipalmitoylglycerol  (cytosol)

85. palmitoyl-UDP-glucosyltransferase (diglucosyl) (rxn10271_c)
   UDP-glucose + Monoglucosyl-1,2 dipalmitoylglycerol <-> UDP + Diglucosyl-1,2 dipalmitoylglycerol  (cytosol)

86. Myristicoyl-CoA desaturase (n-C14:0CoA -> n-C14:1CoA) (rxn09460_c)
   NADPH + O2 + 2 H+ + Myristoyl-CoA <-> 2 H2O + NADP + Tetradecenoyl-CoA  (cytosol)

87. para-aminobenzoate synthetase component II (rxn11258_c)
   L-Glutamine + Chorismate -> Pyruvate + L-Glutamate + H+ + ABEE  (cytosol)

88. Lumped Isoleucine Synthesis (rxn33937_c), EC 1.1.1.86, 4.2.1.9
   NADPH + H+ + 2-Aceto-2-hydroxybutanoate <-> H2O + NADP + 3MOP  (cytosol)

Genes: dat:HRM2_16600, tye:THEYE_A0331, phei:NCTC12003_02071, stq:Spith_2022, ksc:CD178_02331, rpb:RPB_1042, pmob:HG718_01310, ipo:Ilyop_2848, siw:GH266_22315, azc:AZC_0928, nmv:NITMOv2_0338, mca:MCA2711, tth:TT_P0220, mas:Mahau_1329, para:BTO02_30470, lrs:PX52LOC_03356, lagg:B0E33_10030, ccro:CMC5_071600, afl:Aflv_0412, sth:STH1089, ntr:B0W44_05400, obj:EIO64_05675, cpo:COPRO5265_1143, bmyo:BG05_815, bcef:BcrFT9_00794, bpro:PMF13cell1_02474, tpz:Tph_c18470, cazo:G3A45_10800, ibu:IB211_01472c, acel:acsn021_01730, cth:Cthe_0605, nap:C3L23_05350, pdg:BCM40_06795, psuu:Psuf_074940, bcep:APZ15_34475, slac:SKTS_23530, ade:Adeh_0429, cpaf:C6V80_04745, hbc:AEM38_08085, kst:KSMBR1_1896, ddf:DEFDS_0225, mhor:MSHOH_2111, cad:Curi_c28900, mnr:ACZ75_08455, lej:ETW24_13895, gpa:GPA_18190, tma:TM0143, rce:RC1_1532, tsh:Tsac_1655, rpc:RPC_0660, ery:CP97_09205, gxl:H845_1457, kna:B0W47_00985, cex:CSE_15800, cmiu:B1H56_01340, cazo:G3A45_06950, ele:Elen_1706, cazo:G3A45_06960, ttd:A3L14_05330, nas:GCU68_05440, tmai:FVE67_05790, cthd:CDO33_16080, kst:KSMBR1_2007, dat:HRM2_10850, thep:DYI95_005080, gur:Gura_2911, ctx:Clo1313_0423, tco:Theco_1176, rxy:Rxyl_0228, tjr:TherJR_2058, mfol:DXT68_14260, now:GBF35_11770, cmiu:B1H56_01230, byl:A4V09_21990, rob:CK5_16390, coo:CCU_24270, elm:ELI_4330, bbrc:B7019_1755, acr:Acry_1202, pxl:BS614_12885, blab:EYS05_09105, ere:EUBREC_2390, dvu:DVU1771, eel:EUBELI_01405, nth:Nther_0884, acel:acsn021_01060, lgz:NCTC10812_00865, add:HUW48_22575, buz:AYM40_14180, phe:Phep_1346, mut:GVT53_10535, ttr:Tter_1521, bprl:CL2_16240, ars:ADJ73_05545, kfv:AS188_10250, aji:C0Z10_10170, ruk:A4V00_06875, spib:G8759_32495, cpro:CPRO_10320, rum:CK1_24880, cce:Ccel_1962, tbe:Trebr_1056, pbj:VN24_18005, rxy:Rxyl_1354, sco:SCO6551, sulj:SJPD1_2089, micg:GJV80_19780, aab:A4R43_38380, sqz:FQU76_28670, lde:LDBND_1749, ruk:A4V00_08770, ruj:E5Z56_07405, mif:Metin_0155, ova:OBV_17870, cth:Cthe_2251, css:Cst_c23370, pri:PRIO_0763, byl:A4V09_19295, mesp:C1M53_09995, mro:MROS_1678, sva:SVA_2032, anr:Ana3638_22935, abf:AMK58_22035, lua:D4A81_02475, rhj:HZY79_12550, rhk:Kim5_PC00514, spsy:AZE41_19100, bic:LMTR13_09660, crs:FQB35_06580, psf:PSE_3210, abao:BEQ56_10755, ddh:Desde_0807, mmw:Mmwyl1_0493, ccb:Clocel_1405, naj:B1756_00350, rbp:B6259_05545, fam:OYT1_ch0373